A KEGG organism pathway
Organism: Mesorhizobium japonicum MAFF 303099 (Prokaryotes > Bacteria > Alphaproteobacteria > Mesorhizobium)
Derived from the reference map by orthology, which does not show that the pathway is active here.

[Reactions]
* Anthraniloyl-CoA => 2-Methylquinolin-4-ol. Anthraniloyl-CoA + 2 Malonyl-CoA <=> 2-Methylquinolin-4-ol + 3 CO2 + 3 CoA (R12049, EC 2.3.1.-). Catalysed by acyl carrier protein: msr7851.
* Phosphoenolpyruvate <=> 3-Phosphonopyruvate (R00661, EC 5.4.2.9). Catalysed by phosphoenolpyruvate phosphomutase: mlr5882, mlr9115.

Name of this pathway: Biosynthesis of various antibiotics - Mesorhizobium japonicum MAFF 303099
KEGG pathway mlo00998
Class: Metabolism > Biosynthesis of other secondary metabolites
